Organism: Pedobacter duraquae. Proteins placed by automatic annotation (unreviewed entries).

Sub-pathway: AMP from ADP
Step 1 of 1: adenylate kinase (EC 2.7.4.3). Genes: adk (CLV32_2181, A0A4R6IM04)
  AMP + ATP = 2 ADP [RHEA:12973]

Sub-pathway: AMP from adenine
Step 1 of 1: adenine phosphoribosyltransferase (EC 2.4.2.7). Genes: apt (CLV32_3098, A0A4R6IJ11)
  AMP + diphosphate = 5-phospho-alpha-D-ribose 1-diphosphate + adenine [RHEA:16609]

Pathway: AMP biosynthesis via salvage pathway (purine metabolism) in Pedobacter duraquae.
